Galactose metabolism - Methylosinus sp. C49
KEGG pathway mecq00052
Organism: Methylosinus sp. C49 (Prokaryotes > Bacteria > Alphaproteobacteria > Methylosinus)
The steps and any description are KEGG's general ones. This genome's genes are matched to them by orthology.
Class: Metabolism > Carbohydrate metabolism

Reactions
- UDP-alpha-D-galactose <=> UDP-glucose. UDP-glucose <=> UDP-alpha-D-galactose (R00291, EC 5.1.3.2). Catalysed by UDP-glucose 4-epimerase: MSC49_21660.
- D-Tagatose 6-phosphate <=> D-Tagatose 1,6-bisphosphate. D-Tagatose 6-phosphate + ATP <=> D-Tagatose 1,6-bisphosphate + ADP (R03236, EC 2.7.1.11). Catalysed by ATP-dependent phosphofructokinase / diphosphate-dependent phosphofructokinase: pfp (MSC49_34110).
- D-Glucose 1-phosphate <=> UDP-glucose. UTP + D-Glucose 1-phosphate <=> Diphosphate + UDP-glucose (R00289, EC 2.7.7.9). Catalysed by UTP--glucose-1-phosphate uridylyltransferase: exoN (MSC49_21650).
- D-Glucose 1-phosphate <=> alpha-D-Glucose 6-phosphate (R00959, EC 5.4.2.2). Catalysed by phosphomannomutase / phosphoglucomutase: MSC49_26260.
